One subsystem of EMBL GEMs Actinoplanes regularis DSM 43151, a genome-scale metabolic model of Actinoplanes regularis DSM 43151: 12 reactions and 7 genes.
The model file names no subsystems; reactions are grouped by the subsystem or pathway that their identifiers have in BiGG, VMH, KEGG or MetaCyc, so a group may be only a fragment of its pathway.

reaction | equation | compartment | EC | gene rule | PMID
FASm220 | 3 H+ + (S)-Methylmalonyl-CoA + 2 NADPH + Arachidic acid -> CO2 + CoA + H2O + 2 NADP+ + Methyl behenic acid | cytosol | - | WP_089291882.1 | -
FASm240 | 3 H+ + (S)-Methylmalonyl-CoA + 2 NADPH + Methyl behenic acid -> CO2 + CoA + H2O + 2 NADP+ + Dimethyl lignoceric acid | cytosol | - | WP_089291882.1 | -
FASm260 | 3 H+ + (S)-Methylmalonyl-CoA + 2 NADPH + Dimethyl lignoceric acid -> CO2 + CoA + H2O + 2 NADP+ + Tri-methyl hexacosanoate | cytosol | - | WP_089291882.1 | -
FASm280 | 3 H+ + (S)-Methylmalonyl-CoA + 2 NADPH + Tri-methyl hexacosanoate -> CO2 + CoA + H2O + 2 NADP+ + Tetra-methyl octacosanoate | cytosol | - | WP_089291882.1 | -
PDIMAS | 2 H+ + 2 Tetra-methyl octacosanoate + Phthiocerol A -> 2 H2O + Phthiocerol dimycocerosate A (Mtb) | cytosol | - | WP_089291879.1 | -
ARACHTA | Acyl carrier protein + Arachidyl coenzyme A <-> CoA + Eicosanoyl-ACP (n-C20:0) | cytosol | - | - | -
PREPTHS | 14 H+ + 2 Malonyl-CoA + 2 (S)-Methylmalonyl-CoA + 10 NADPH + Eicosanoyl-ACP (n-C20:0) -> 2 CO2 + 4 CoA + 5 H2O + 10 NADP+ + Phthiocerol precursor bound ACP | cytosol | - | WP_089291481.1 and WP_089291787.1 and WP_089291880.1 and WP_089291882.1 and WP_089291883.1 | -
PREPHACPH | H2O + Phthiocerol precursor bound ACP -> Acyl carrier protein + H+ + Phthiocerol precursor | cytosol | - | WP_089294564.1 | -
PREPTTA | Acyl carrier protein + Phthiocerol precursor bound coenzyme A <-> CoA + Phthiocerol precursor bound ACP | cytosol | - | - | -
FACOALPREPH | ATP + CoA + Phthiocerol precursor -> AMP + Diphosphate + Phthiocerol precursor bound coenzyme A | cytosol | - | WP_089291879.1 | -
PHTHDLS | H+ + Phthiocerol precursor -> CO2 + Phthiodolone | cytosol | - | - | -
PHTHS | S-Adenosyl-L-methionine + NADPH + Phthiodolone -> S-Adenosyl-L-homocysteine + NADP+ + Phthiocerol A | cytosol | - | - | -

Subsystem: Membrane Metabolism